A KEGG organism pathway
Organism: Mycoplasma suis Illinois (Prokaryotes > Bacteria > Mycoplasmatota > Mycoplasma)
The steps and any description are KEGG's general ones. This genome's genes are matched to them by orthology.
Only part of this genome's gene assignments is listed here.

Genes
trmU (MSU_0305): tRNA-uridine 2-sulfurtransferase [K00566; EC 2.8.1.13]

Name of this pathway: Sulfur relay system - Mycoplasma suis Illinois
KEGG pathway mss04122
Class: Genetic Information Processing > Folding, sorting and degradation
